Propanoate degradation in Fluviibacter phosphoraccumulans

Class: Organic acid metabolism. Proteins placed by automatic annotation (unreviewed entries).

Member: aconitate hydratase (EC 4.2.1.3); 2-methylisocitrate dehydratase (EC 4.2.1.99). Genes: acnB (ICHIAU1_15780, A0A679I468)
  citrate = D-threo-isocitrate [RHEA:10336]
  (2S,3R)-3-hydroxybutane-1,2,3-tricarboxylate = 2-methyl-cis-aconitate + H2O [RHEA:17941]
